Organism: Prunus persica
Source: PpersicaCyc enzyme list, placed on PMN pathways by enzyme name (computationally predicted pathway/genome database)

Steps:
1. a CDP-diacylglycerol + myo-inositol => a 1-phosphatidyl-1D-myo-inositol + CMP + H+ (EC 2.7.8.11)
   enzyme: phosphatidylinositol synthase, encoded by Prupe.7G263800
2. a 1-phosphatidyl-1D-myo-inositol + ATP => a 1-phosphatidyl-1D-myo-inositol 3-phosphate + ADP + H+ (EC 2.7.1.137)
   enzyme: phosphatidylinositol 3-kinase, encoded by Prupe.1G251400
3. a 1-phosphatidyl-1D-myo-inositol 3-phosphate + ATP => 1-phosphatidyl-1D-myo-inositol 3,5-bisphosphate + ADP + H+ (EC 2.7.1.150)
   enzyme: phosphatidylinositol-3-phosphate 5-kinase, encoded by Prupe.1G323700, Prupe.7G191000, Prupe.8G050600, Prupe.3G031400
   follows step 4
4. 1-phosphatidyl-1D-myo-inositol 3,5-bisphosphate + H2O => a 1-phosphatidyl-1D-myo-inositol 3-phosphate + phosphate (EC 3.1.3)
   enzyme: PI(3,5)P25'phosphatase, encoded by Prupe.1G384600, Prupe.1G552900, Prupe.7G192000, Prupe.7G266700, Prupe.3G034500
5. a 1-phosphatidyl-1D-myo-inositol + ATP => a 1-phosphatidyl-1D-myo-inositol 4-phosphate + ADP + H+ (EC 2.7.1.67)
   enzyme: phosphatidylinositol 4-kinase, encoded by Prupe.2G310500, Prupe.2G188900, Prupe.5G210600, Prupe.5G121800, Prupe.7G019100, Prupe.8G100100, Prupe.3G159200, Prupe.3G247900, Prupe.1G295100
   follows step 1
6. a 1-phosphatidyl-1D-myo-inositol 4-phosphate + ATP => a 1-phosphatidyl-1D-myo-inositol 4,5-bisphosphate + ADP + H+ (EC 2.7.1.68)
   enzyme: phosphatidylinositol 4 phosphate 5 kinase, encoded by Prupe.2G182000, Prupe.1G504300, Prupe.2G119300, Prupe.2G037500, Prupe.1G501200, Prupe.1G340900, Prupe.5G052900, Prupe.1G504100, Prupe.7G038800, Prupe.7G125200, Prupe.1G569300, Prupe.3G181700, Prupe.8G042800
7. a 1-phosphatidyl-1D-myo-inositol 4,5-bisphosphate + ATP => 1-phosphatidyl-1D-myo-inositol 3,4,5-trisphosphate + ADP + H+ (EC 2.7.1.153)
   no enzyme is linked to this step in the database
8. a 1-phosphatidyl-1D-myo-inositol 4-phosphate + ATP => a 1-phosphatidyl-1D-myo-inositol 3,4-bisphosphate + ADP + H+ (EC 2.7.1.154)
   no enzyme is linked to this step in the database
   follows step 5

Genes (33): Prupe.7G263800, Prupe.1G251400, Prupe.1G323700, Prupe.7G191000, Prupe.8G050600, Prupe.3G031400, Prupe.1G384600, Prupe.1G552900, Prupe.7G192000, Prupe.7G266700, Prupe.3G034500, Prupe.2G310500, Prupe.2G188900, Prupe.5G210600, Prupe.5G121800, Prupe.7G019100, Prupe.8G100100, Prupe.3G159200, Prupe.3G247900, Prupe.1G295100, Prupe.2G182000, Prupe.1G504300, Prupe.2G119300, Prupe.2G037500, Prupe.1G501200, Prupe.1G340900, Prupe.5G052900, Prupe.1G504100, Prupe.7G038800, Prupe.7G125200, Prupe.1G569300, Prupe.3G181700, Prupe.8G042800

The pathway described above is: 3-phosphoinositide biosynthesis

Identifier: PWY-6352
Synonyms: phosphatidylinositol-3,4-bisphosphate biosynthesis; phosphatidylinositol 3-phosphate biosynthesis; phosphatidylinositol-3,4,5-triphosphate biosynthesis
Pathway class: Phospholipid Biosynthesis
Linked pathways: myo-inositol -> myo-inositol biosynthesis
Evidence in the reference record: computational

Summary (from the reference record of this pathway):
Phosphoinositides play a key role in signal transduction in the eukaryotic cell, transmitting signals from the cell surface to modulate intracellular processes. One well known phosphoinositide pathway produces the secondary messengers D-myo-inositol (1,4,5)-trisphosphate and diacylglycerol and is described in D-myo-inositol (1,4,5)-trisphosphate biosynthesis.

The 3-phosphoinositide pathway described here is another one of the major pathways of intracellular signal transduction. At the center of this pathway are the phosphatidylinositol 3-kinases (PI 3-kinases), enzymes that produce the monophosphate phosphatidylinositol 3-phosphate, the bisphosphate phosphatidylinositol 3,4-bisphosphate and the trisphosphate phosphatidylinositol 3,4,5-trisphosphate, all important compounds in signaling cascades that influences a wide variety of cellular functions.

The 3-phosphoinositide pathway has been implicated in growth factor-dependent mitogenesis, membrane ruffling and glucose uptake, cell proliferation, oncogenic transformation, cell survival, cell migration, and intracellular protein trafficking. [PMID 8086005]. Some of the products of the PI 3-kinases, namely phosphatidylinositol 3,4-bisphosphate and the trisphosphate phosphatidylinositol 3,4,5-trisphosphate, are almost absent in quiescent cells but are produced rapidly upon stimulation by a variety of factors, suggesting a likely function as second messengers. In addition, these compounds do not seem to be substrates for phospholipases C [PMID 2553693], and it has been proposed that they may act via the activation of certain protein kinases such as Akt/RAC/PKB and certain protein kinase C isoforms [PMID 8181054, 7798235].

The enzymes responsible for the generation of 3' phosphoinositides, phosphatidylinositol 3-kinases, have been assigned to three classes based on structural similarity, substrate specificity, and probable mechanism of activation [PMID 9247130].

Class I is composed of heterodimeric enzymes, each containing one catalytic subunit, encoded by PIK3CA, PIK3CB, PIK3CG or PIK3CD, and one regulatory subunit, encoded by PIK3R1, PIK3R2, PIK3R3, PIK3R5 or PIK3R6. Even though all class I enzymes can phosphorylate in vitro phosphatidylinositol, a 1-phosphatidyl-1D-myo-inositol 4-phosphate and a 1-phosphatidyl-1D-myo-inositol 4,5-bisphosphate, only the later is beleived to be the in vivo substrate (EC 2.7.1.153).

Class II enzymes are monomeric proteins that are distinguished by a carboxy-terminal C2 (CalB) Ca2+-binding domain [PMID 9632630], and are encoded by PIK3C2A, PIK3C2B and PIK3C2G. They accept several types of substrates, and are the only mammalian enzyme thought to catalyze EC 2.7.1.154.

Class III enzymes are heterodimeric, composed of a catalytic subunit (PIK3C3) and a regulatory subunit (PIK3R4). These enzymes, which are homologs of the yeast Vps34p protein, can only phosphorylate an L-1-phosphatidyl-inositol (EC 2.7.1.137).
